Organism: Oryza barthii
Source: ObarthiiCyc enzyme list, placed on PMN pathways by enzyme name (computationally predicted pathway/genome database)

Reaction steps:
1. UDP-α-D-xylose + a (1→4)-β-D-xylan => UDP + a (1→4)-β-D-xylan (EC 2.4.2.24)
   enzyme: alpha-xylosyltransferase, encoded by OBART06G00760, OBART03G13280, OBART04G27630, OBART08G11740, OBART06G25400, OBART05G01650, OBART12G15430, OBART04G00150, OBART01G03800, OBART01G26340, OBART10G05170, OBART10G06580, OBART07G18140, OBART07G18150, OBART07G18160, OBART07G18170, OBART10G19680, OBART05G25520, OBART07G27400, OBART07G27520
2. UDP-α-D-glucuronate + a (1→4)-β-D-xylan => a glucuronoxylan + UDP (EC 2.4.1)
   no enzyme is linked to this step in the database
3. UDP-β-L-arabinopyranose + a (1→4)-β-D-xylan => an arabinoxylan + UDP (EC 2.4.2)
   no enzyme is linked to this step in the database
   follows step 1

Genes (20): OBART06G00760, OBART03G13280, OBART04G27630, OBART08G11740, OBART06G25400, OBART05G01650, OBART12G15430, OBART04G00150, OBART01G03800, OBART01G26340, OBART10G05170, OBART10G06580, OBART07G18140, OBART07G18150, OBART07G18160, OBART07G18170, OBART10G19680, OBART05G25520, OBART07G27400, OBART07G27520

Pathway name: xylan biosynthesis

Identifier: PWY-5800
Pathway class: Secondary Cell Wall
Linked pathways: UDP-α-D-xylose -> UDP-α-D-xylose biosynthesis
Evidence in the reference record: experimental
References: PMID 17944810

Summary (from the reference record of this pathway):
Xylans are a major group of hemicellulose present in the plant cell wall especially in the secondary cell wall and considered to be the second most abundant biopolymer in the plant kingdom. They consist of an β-(1- 4) linked D-xylosyl back bone partially substituted on C2 or C3 position with α- linked L-arabinose or acetyl esters or 4-O-methyl D-glucuronate or D-glucuronate. The ratio and type of substitution vary from plant to plant and even between cell types with in the same plant. While the primary cell walls of dicot plants have α-D-glucuronate (GlcA) and/or 4-O-methyl-α-D-glucuronate (4-O-Me-GlcA) residues as at O-2 of one out of every 6 to 12 xylosyl residue, the xylans in primary walls of grasses have abundant α-L-arabinofuranosyl side chains attached through (1-3) and (1-2) linkages and have only a small amount of glucuronosyl side chains[PMID 11469588].
